MapMan bin: RNA processing > mRNA silencing > miRNA pathway > DCL1-HYL1 miRNA biogenesis complex > component HYL1
Species: Chenopodium quinoa
Database: MapMan bin assignment (PLAZA 5.0)
Identifier: 16.9.2.1.2
Parent bin: RNA processing > mRNA silencing > miRNA pathway > DCL1-HYL1 miRNA biogenesis complex

Genes assigned to this bin (2):
- LOC110730233 (double-stranded RNA-binding protein 3-like)
- LOC110732485 (double-stranded RNA-binding protein 6-like)
